Organism: Ostreococcus lucimarinus
Source: MapMan bin assignment (Mercator4 X4, Ensembl Plants 39)

6-dehydrogenase (2):
- OSTLU_27143 (predicted protein)
- OSTLU_29766 (predicted protein)

Myo-inositol oxidation pathway (5):
- OSTLU_36109 (predicted protein)
- OSTLU_38679 (hypothetical protein)
- OSTLU_40817 (hypothetical protein)
- OSTLU_51241 (predicted protein)
- OSTLU_52106 (predicted protein)

MapMan bin: Carbohydrate metabolism > nucleotide sugar biosynthesis > UDP-D-glucuronic acid synthesis
Identifier: 3.8.3
Parent bin: Carbohydrate metabolism > nucleotide sugar biosynthesis
Child terms with annotated genes: Carbohydrate metabolism > nucleotide sugar biosynthesis > UDP-D-glucuronic acid synthesis > UDP-D-glucose 6-dehydrogenase (2); Carbohydrate metabolism > nucleotide sugar biosynthesis > UDP-D-glucuronic acid synthesis > myo-inositol oxidation pathway (MIOP) (5)
